Lipoprotein biosynthesis (diacylglyceryl transfer) in Symmachiella macrocystis

Class: Protein modification. Proteins placed by automatic annotation (unreviewed entries).

Member: phosphatidylglycerol--prolipoprotein diacylglyceryl transferase (EC 2.5.1.145). Genes: lgt (CA54_02750, A0A5C6BHE5)
  L-cysteinyl-[prolipoprotein] + a 1,2-diacyl-sn-glycero-3-phospho-(1'-sn-glycerol) = an S-1,2-diacyl-sn-glyceryl-L-cysteinyl-[prolipoprotein] + sn-glycerol 1-phosphate + H(+) [RHEA:56712]
